A KEGG organism pathway
Organism: Camponotus floridanus (Florida carpenter ant) (Eukaryotes > Animals > Insects > Hymenoptera)
The steps and any description are KEGG's general ones. This genome's genes are matched to them by orthology.

## Reactions
  Sulfate <=> Adenylyl sulfate. ATP + Sulfate <=> Diphosphate + Adenylyl sulfate (R00529, EC 2.7.7.4). Catalysed by 3'-phosphoadenosine 5'-phosphosulfate synthase: Papss (105248334), 105258889.
  Adenylyl sulfate => 3'-Phosphoadenylyl sulfate. ATP + Adenylyl sulfate <=> ADP + 3'-Phosphoadenylyl sulfate (R00509, EC 2.7.1.25). Catalysed by 3'-phosphoadenosine 5'-phosphosulfate synthase: Papss, 105258889.
  3'-Phosphoadenylyl sulfate => Adenylyl sulfate. 3'-Phosphoadenylyl sulfate + H2O <=> Adenylyl sulfate + Orthophosphate (R00508, EC 3.1.3.7). Catalysed by 3'(2'), 5'-bisphosphate nucleotidase: 105256471; Golgi-resident PAP phosphatase: 105258053.
  Sulfite => Sulfate. Sulfite + Oxygen + H2O <=> Sulfate + Hydrogen peroxide (R00533, EC 1.8.3.1). Catalysed by sulfite oxidase: shop (105251687).
  Hydrogen sulfide => S-Sulfanylglutathione. Hydrogen sulfide + Glutathione + Quinone <=> S-Sulfanylglutathione + Hydroquinone (R11929, EC 1.8.5.8). Catalysed by eukaryotic sulfide quinone oxidoreductase: Sqor (105258448).
  S-Sulfanylglutathione => Sulfite. S-Sulfanylglutathione + Oxygen + H2O <=> Glutathione + Sulfite (R08678, EC 1.13.11.18). Catalysed by sulfur dioxygenase: 105248959.
  Methanethiol => Hydrogen sulfide. Methanethiol + Oxygen + H2O <=> Hydrogen sulfide + Formaldehyde + Hydrogen peroxide (R01851, EC 1.8.3.4). Catalysed by methanethiol oxidase: 105259043.

This pathway is Sulfur metabolism - Camponotus floridanus (Florida carpenter ant).
KEGG pathway cfo00920
Class: Metabolism > Energy metabolism

Sulfur is an essential element for life and the metabolism of organic sulfur compounds plays an important role in the global sulfur cycle. Sulfur occurs in various oxidation states ranging from +6 in sulfate to -2 in sulfide (H2S). Sulfate reduction can occur in both an energy consuming assimilatory pathway and an energy producing dissimilatory pathway. The assimilatory pathway, which is found in a wide range of organisms, produces reduced sulfur compounds for the biosynthesis of S-containing amino acids and does not lead to direct excretion of sulfide. In the dissimilatory pathway, which is restricted to obligatory anaerobic bacterial and archaeal lineages, sulfate (or sulfur) is the terminal electron acceptor of the respiratory chain producing large quantities of inorganic sulfide. Both pathways start from the activation of sulfate by reaction with ATP to form adenylyl sulfate (APS). In the assimilatory pathway APS is converted to 3'-phosphoadenylyl sulfate (PAPS) and then reduced to sulfite, and sulfite is further reduced to sulfide by the assimilatory sulfite reductase. In the dissimilatory pathway APS is directly reduced to sulfite, and sulfite is further reduced to sulfide by the dissimilatory sulfite reductase. The capacity for oxidation of sulfur is quite widespread among bacteria and archaea, comprising phototrophs and chemolithoautotrophs. The SOX (sulfur-oxidation) system is a well-known sulfur oxidation pathway and is found in both photosynthetic and non-photosynthetic sulfur-oxidizing bacteria. Green sulfur bacteria and purple sulfur bacteria carry out anoxygenic photosynthesis with reduced sulfur compounds such as sulfide and elemental sulfur, as well as thiosulfate (in some species with the SOX system), as the electron donor for photoautotrophic growth. In some chemolithoautotrophic sulfur oxidizers (such as Thiobacillus denitrificans), it has been suggested that dissimilatory sulfur reduction enzymes operate in the reverse direction, forming a sulfur oxidation pathway from sulfite to APS and then to sulfate.
